Receptor: ACKR4
Organism: Gallus gallus

Ligands in cell-cell communication lists:
CCL17: listed by ConnectomeDB2025; inferred from the human pair; PMID 10734104, 32480426
CCL19: listed by ConnectomeDB2025; inferred from the human pair; PMID 23341447, 32480426
CCL20: listed by ConnectomeDB2025; inferred from the human pair; PMID 32480426, 32533638